S-adenosylmethioninamine biosynthesis in Candidatus Kryptobacter tengchongensis

Class: Amine and polyamine biosynthesis. Proteins placed by automatic annotation (unreviewed entries).

Sub-pathway: S-adenosylmethioninamine from S-adenosyl-L-methionine
Step 1 of 1: adenosylmethionine decarboxylase (EC 4.1.1.50). Genes: speH (JGI24_01460, A0A656DBC5)
  S-adenosyl-L-methionine + H(+) = S-adenosyl 3-(methylsulfanyl)propylamine + CO2 [RHEA:15981]
